One subsystem of Path2Models BMID000000142794, a genome-scale metabolic model of butyrate-producing bacterium SS3/4: 5 reactions and 6 genes.
The model assigns no subsystems; reactions are grouped by the KEGG pathway of their KEGG reaction, so a group may be only a fragment of its pathway. Arrows are two-way because the pipeline did not curate directions.

- H2O + (2E)-Octadecenoyl-[acp] ⇌ 3-Hydroxyoctadecanoyl-[acp] in the intracellular. R07764 (EC 4.2.1.134), encoded by CK3_20760.
- H(+) + 3-Oxostearoyl-[acp] + NADPH ⇌ 3-Hydroxyoctadecanoyl-[acp] + NADP(+) in the intracellular. R07763 (EC 1.1.1.100), encoded by CK3_07290 or CK3_19210 or CK3_20730.
- H(+) + 3-oxooctadecanoyl-CoA(4-) + NADPH ⇌ 3-hydroxyoctadecanoyl-CoA(4-) + NADP(+) in the intracellular. R07759 (EC 1.1.1.-, 1.1.1.211, 1.1.1.330), encoded by CK3_07290 or CK3_19210 or CK3_20730.
- CO(2) + 3-Oxostearoyl-[acp] + holo-[acyl-carrier protein] ⇌ carboxyacetyl-[acyl-carrier protein] + palmitoyl-[acyl-carrier protein] in the intracellular. R07762 (EC 2.3.1.179, 2.3.1.199, 2.3.1.41), encoded by CK3_20740.
- H(+) + NADH(2-) + (2E)-Octadecenoyl-[acp] ⇌ Octadecanoyl-[acyl-carrier protein] + NAD(+) in the intracellular. R07765 (EC 1.3.1.93), encoded by CK3_20710.

Genes: CK3_20760, CK3_20740, CK3_07290, CK3_19210, CK3_20730, CK3_20710

Subsystem: Biosynthesis of unsaturated fatty acids